EMBL GEMs Azoarcus olearius DQS4: Transport, extracellular
Organism: Azoarcus olearius DQS4
24 reactions and 10 genes.
The model file names no subsystems; reactions are grouped by the subsystem or pathway that their identifiers have in BiGG, VMH, KEGG or MetaCyc, so a group may be only a fragment of its pathway.

1. Acetaldehyde reversible transport
   Acetaldehyde [extracellular space] ⇌ Acetaldehyde [cytosol]
   Genes: none (spontaneous)

2. 2 oxoglutarate reversible transport via symport
   2-Oxoglutarate [extracellular space] + H+ [extracellular space] ⇌ 2-Oxoglutarate [cytosol] + H+ [cytosol]
   Genes: WP_084018560.1

3. D arabinose reversible transport
   D Arabinose [extracellular space] ⇌ D Arabinose [cytosol]

4. Benzoate transport (diffusion)
   Benzoate [extracellular space] ⇌ Benzoate [cytosol]
   Genes: none (spontaneous)

5. Lysine/Cadaverine antiporter
   1,5-Diaminopentane [cytosol] + H+ [extracellular space] + L-Lysine [extracellular space] → H+ [cytosol] + L-Lysine [cytosol] + 1,5-Diaminopentane [extracellular space]

6. Choline transport via proton symport
   Choline [extracellular space] + H+ [extracellular space] ⇌ Choline [cytosol] + H+ [cytosol]

7. CO2 transporter via diffusion
   CO2 [extracellular space] ⇌ CO2 [cytosol]
   Genes: none (spontaneous)

8. D lactate transport via proton symport
   H+ [extracellular space] + D-Lactate [extracellular space] ⇌ H+ [cytosol] + D-Lactate [cytosol]
   Genes: WP_065339953.1

9. Glycolate transport via proton symport, reversible
   Glycolate [extracellular space] + H+ [extracellular space] ⇌ Glycolate [cytosol] + H+ [cytosol]
   Genes: WP_065339953.1

10. H2O transport via diffusion
   H2O [extracellular space] ⇌ H2O [cytosol]
   Genes: none (spontaneous)

11. H2St
   Hydrogen sulfide [extracellular space] ⇌ Hydrogen sulfide [cytosol]
   Genes: none (spontaneous)

12. Potassium reversible transport  via proton symport
   H+ [extracellular space] + Potassium [extracellular space] → H+ [cytosol] + Potassium [cytosol]
   Genes: WP_011767702.1

13. L lactate reversible transport via proton symport
   H+ [extracellular space] + L-Lactate [extracellular space] ⇌ H+ [cytosol] + L-Lactate [cytosol]
   Genes: WP_065339953.1

14. Sodium proton antiporter  HNA is 11
   Sodium [cytosol] + H+ [extracellular space] → H+ [cytosol] + Sodium [extracellular space]
   Genes: WP_065339493.1 or WP_065340810.1

15. Ammonia reversible transport
   Ammonium [extracellular space] ⇌ Ammonium [cytosol]
   Genes: WP_011767462.1 (can also be spontaneous)

16. NO transport (diffusion)
   Nitric oxide [extracellular space] ⇌ Nitric oxide [cytosol]

17. O2 transport  diffusion
   O2 [extracellular space] ⇌ O2 [cytosol]
   Genes: none (spontaneous)

18. Phosphate reversible transport via symport
   H+ [extracellular space] + Phosphate [extracellular space] ⇌ H+ [cytosol] + Phosphate [cytosol]
   Genes: WP_011765866.1

19. Pantothenate reversible transport via proton symport
   H+ [extracellular space] + (R)-Pantothenate [extracellular space] ⇌ H+ [cytosol] + (R)-Pantothenate [cytosol]

20. L proline reversible transport via proton symport
   H+ [extracellular space] + L-Proline [extracellular space] ⇌ H+ [cytosol] + L-Proline [cytosol]
   Genes: WP_065339508.1 or WP_084018560.1

21. SO4t4 2
   2 Sodium [extracellular space] + Sulfate [extracellular space] → 2 Sodium [cytosol] + Sulfate [cytosol]
   Genes: WP_041643701.1

22. Spermidine transport out via proton antiport
   Spermidine [cytosol] + H+ [extracellular space] → H+ [cytosol] + Spermidine [extracellular space]
   Genes: WP_041642808.1

23. Succinate transport via proton symport
   H+ [extracellular space] + Succinate [extracellular space] ⇌ H+ [cytosol] + Succinate [cytosol]

24. Xanthosine transport in via proton symport
   H+ [extracellular space] + Xanthosine [extracellular space] ⇌ H+ [cytosol] + Xanthosine [cytosol]

Genes: WP_084018560.1, WP_065339953.1, WP_011767702.1, WP_065339493.1, WP_065340810.1, WP_011767462.1, WP_011765866.1, WP_065339508.1, WP_041643701.1, WP_041642808.1